# Glycine, serine and threonine metabolism - Sulfurovum indicum
KEGG pathway sinu00260
Organism: Sulfurovum indicum (Prokaryotes > Bacteria > Campylobacterota > Sulfurovum)
Projected from a reference pathway through KEGG orthologs, so not all of it need apply to this organism.
Class: Metabolism > Amino acid metabolism

Threonine biosynthesis, aspartate => homoserine => threonine (module M00018, complete in this genome):
Step 1: L-Aspartate => 4-Phospho-L-aspartate. ATP + L-Aspartate <=> ADP + 4-Phospho-L-aspartate (R00480, EC 2.7.2.4). Catalysed by aspartate kinase: IMZ28_08705.
Step 2: 4-Phospho-L-aspartate => L-Aspartate 4-semialdehyde. L-Aspartate 4-semialdehyde + Orthophosphate + NADP+ <=> 4-Phospho-L-aspartate + NADPH + H+ (R02291, EC 1.2.1.11). Catalysed by aspartate-semialdehyde dehydrogenase: IMZ28_03730.
Step 3: L-Aspartate 4-semialdehyde <=> L-Homoserine. L-Homoserine + NAD+ <=> L-Aspartate 4-semialdehyde + NADH + H+ (R01773, EC 1.1.1.3). Catalysed by homoserine dehydrogenase: IMZ28_09655. Alternatively: L-Homoserine + NADP+ <=> L-Aspartate 4-semialdehyde + NADPH + H+ (R01775, EC 1.1.1.3). Catalysed by homoserine dehydrogenase: IMZ28_09655.
Step 4: L-Homoserine => O-Phospho-L-homoserine. ATP + L-Homoserine <=> ADP + O-Phospho-L-homoserine (R01771, EC 2.7.1.39). Catalysed by homoserine kinase: IMZ28_02195; homoserine kinase type II: IMZ28_03985.
Step 5: O-Phospho-L-homoserine => L-Threonine. O-Phospho-L-homoserine + H2O <=> L-Threonine + Orthophosphate (R01466, EC 4.2.3.1). Catalysed by threonine synthase: IMZ28_07870.

Serine biosynthesis, glycerate-3P => serine (module M00020, partly present):
Step 1: 3-Phospho-D-glycerate <=> 3-Phosphonooxypyruvate. 3-Phospho-D-glycerate + NAD+ <=> 3-Phosphonooxypyruvate + NADH + H+ (R01513, EC 1.1.1.95). Catalysed by D-3-phosphoglycerate dehydrogenase / 2-oxoglutarate reductase: IMZ28_08145.
Step 2: 3-Phosphonooxypyruvate <=> O-Phospho-L-serine. Reaction R04173. No gene is listed for this step.
Step 3: O-Phospho-L-serine => L-Serine. O-Phospho-L-serine + H2O <=> L-Serine + Orthophosphate (R00582, EC 3.1.3.3). Catalysed by phosphoserine phosphatase: serB (IMZ28_04470).

Further reactions:
* Glycine <=> L-Serine. 5,10-Methylenetetrahydrofolate + Glycine + H2O <=> Tetrahydrofolate + L-Serine (R00945, EC 2.1.2.1). Catalysed by glycine hydroxymethyltransferase: IMZ28_08515.
* L-Serine => Pyruvate. L-Serine <=> Pyruvate + Ammonia (R00220, EC 4.3.1.19). Catalysed by threonine dehydratase: IMZ28_02900.
* L-Threonine => 2-Oxobutanoate. L-Threonine <=> 2-Oxobutanoate + Ammonia (R00996, EC 4.3.1.19). Catalysed by threonine dehydratase: IMZ28_02900.
* L-Serine => Phosphatidylserine. CDP-diacylglycerol + L-Serine <=> CMP + Phosphatidylserine (R01800, EC 2.7.8.8). Catalysed by CDP-diacylglycerol---serine O-phosphatidyltransferase: IMZ28_01200, IMZ28_05700.
* L-Serine => L-Tryptophan. L-Serine + Indoleglycerol phosphate <=> L-Tryptophan + D-Glyceraldehyde 3-phosphate + H2O (R02722, EC 4.2.1.20). Catalysed by tryptophan synthase alpha chain: IMZ28_01820; tryptophan synthase beta chain: trpB (IMZ28_02950), trpB (IMZ28_04940).
* 2-Phospho-D-glycerate <=> 3-Phospho-D-glycerate (R01518, EC 5.4.2.12). Catalysed by 2,3-bisphosphoglycerate-independent phosphoglycerate mutase: IMZ28_01345.

Modules complete in this genome:
* Threonine biosynthesis, aspartate => homoserine => threonine (M00018)
